Organism: Physcomitrium patens
Source: MapMan bin assignment (PLAZA 5.0)

Genes assigned to this bin (2):
- LOC112284710 (membrin-11)
- LOC112288630 (membrin-11)

MapMan bin: Vesicle trafficking > post-Golgi trafficking > target membrane fusion > membrane fusion complexes > Qb-type SNARE components > membrin-group component
Identifier: 22.3.5.1.2.2
Parent bin: Vesicle trafficking > post-Golgi trafficking > target membrane fusion > membrane fusion complexes > Qb-type SNARE components
